# Fatty acid biosynthesis - Hyperoodon ampullatus (northern bottlenose whale)
KEGG pathway hamp00061
Organism: Hyperoodon ampullatus (northern bottlenose whale)
The steps and any description are KEGG's general ones. This genome's genes are matched to them by orthology.
Only part of this genome's gene assignments is listed here.
Class: Metabolism > Lipid metabolism

Fatty acid biosynthesis, elongation (module M00083, complete in this genome)
Step 1: Acetyl-[acyl-carrier protein] + Malonyl-[acyl-carrier protein] => Acetoacetyl-[acp]. Acetyl-[acyl-carrier protein] + Malonyl-[acyl-carrier protein] <=> Acetoacetyl-[acp] + CO2 + Acyl-carrier protein (R04355, EC 2.3.1.179, 2.3.1.85). Catalysed by fatty acid synthase, animal type: FASN (307067330); 3-oxoacyl-[acyl-carrier-protein] synthase II: OXSM (307053407).
Step 2: Acetoacetyl-[acp] <=> (3R)-3-Hydroxybutanoyl-[acyl-carrier protein]. (3R)-3-Hydroxybutanoyl-[acyl-carrier protein] + NADP+ <=> Acetoacetyl-[acp] + NADPH + H+ (R04533, EC 2.3.1.85). Catalysed by fatty acid synthase, animal type: FASN.
Step 3: (3R)-3-Hydroxybutanoyl-[acyl-carrier protein] <=> But-2-enoyl-[acyl-carrier protein]. (3R)-3-Hydroxybutanoyl-[acyl-carrier protein] <=> But-2-enoyl-[acyl-carrier protein] + H2O (R04428, EC 2.3.1.85). Catalysed by fatty acid synthase, animal type: FASN.
Step 4: But-2-enoyl-[acyl-carrier protein] <=> Butyryl-[acp]. Butyryl-[acp] + NADP+ <=> But-2-enoyl-[acyl-carrier protein] + NADPH + H+ (R04430, EC 2.3.1.85). Catalysed by fatty acid synthase, animal type: FASN.
Step 5: Butyryl-[acp] + Malonyl-[acyl-carrier protein] => 3-Oxohexanoyl-[acp]. Butyryl-[acp] + Malonyl-[acyl-carrier protein] <=> 3-Oxohexanoyl-[acp] + CO2 + Acyl-carrier protein (R04952, EC 2.3.1.179, 2.3.1.85). Catalysed by fatty acid synthase, animal type: FASN; 3-oxoacyl-[acyl-carrier-protein] synthase II: OXSM.
Step 6: 3-Oxohexanoyl-[acp] <=> (3R)-3-Hydroxyhexanoyl-[acyl-carrier protein]. (3R)-3-Hydroxyhexanoyl-[acyl-carrier protein] + NADP+ <=> 3-Oxohexanoyl-[acp] + NADPH + H+ (R04953, EC 2.3.1.85). Catalysed by fatty acid synthase, animal type: FASN.
Step 7: (3R)-3-Hydroxyhexanoyl-[acyl-carrier protein] <=> trans-Hex-2-enoyl-[acp]. (3R)-3-Hydroxyhexanoyl-[acyl-carrier protein] <=> trans-Hex-2-enoyl-[acp] + H2O (R04954, EC 2.3.1.85). Catalysed by fatty acid synthase, animal type: FASN.
Step 8: trans-Hex-2-enoyl-[acp] <=> Hexanoyl-[acp]. Hexanoyl-[acp] + NADP+ <=> trans-Hex-2-enoyl-[acp] + NADPH + H+ (R04956, EC 2.3.1.85). Catalysed by fatty acid synthase, animal type: FASN.
Step 9: Hexanoyl-[acp] + Malonyl-[acyl-carrier protein] => 3-Oxooctanoyl-[acp]. Hexanoyl-[acp] + Malonyl-[acyl-carrier protein] <=> 3-Oxooctanoyl-[acp] + CO2 + Acyl-carrier protein (R04957, EC 2.3.1.179, 2.3.1.85). Catalysed by fatty acid synthase, animal type: FASN; 3-oxoacyl-[acyl-carrier-protein] synthase II: OXSM.
Step 10: 3-Oxooctanoyl-[acp] <=> (3R)-3-Hydroxyoctanoyl-[acyl-carrier protein]. (3R)-3-Hydroxyoctanoyl-[acyl-carrier protein] + NADP+ <=> 3-Oxooctanoyl-[acp] + NADPH + H+ (R04536, EC 2.3.1.85). Catalysed by fatty acid synthase, animal type: FASN.
Step 11: (3R)-3-Hydroxyoctanoyl-[acyl-carrier protein] <=> trans-Oct-2-enoyl-[acp]. (3R)-3-Hydroxyoctanoyl-[acyl-carrier protein] <=> trans-Oct-2-enoyl-[acp] + H2O (R04537, EC 2.3.1.85). Catalysed by fatty acid synthase, animal type: FASN.
Step 12: trans-Oct-2-enoyl-[acp] <=> Octanoyl-[acp]. Octanoyl-[acp] + NADP+ <=> trans-Oct-2-enoyl-[acp] + NADPH + H+ (R04959, EC 2.3.1.85). Catalysed by fatty acid synthase, animal type: FASN.
Step 13: Octanoyl-[acp] + Malonyl-[acyl-carrier protein] => 3-Oxodecanoyl-[acp]. Octanoyl-[acp] + Malonyl-[acyl-carrier protein] <=> 3-Oxodecanoyl-[acp] + CO2 + Acyl-carrier protein (R04960, EC 2.3.1.179, 2.3.1.85). Catalysed by fatty acid synthase, animal type: FASN; 3-oxoacyl-[acyl-carrier-protein] synthase II: OXSM.
Step 14: 3-Oxodecanoyl-[acp] <=> (3R)-3-Hydroxydecanoyl-[acyl-carrier protein]. (3R)-3-Hydroxydecanoyl-[acyl-carrier protein] + NADP+ <=> 3-Oxodecanoyl-[acp] + NADPH (R04534, EC 2.3.1.85). Catalysed by fatty acid synthase, animal type: FASN.
Step 15: (3R)-3-Hydroxydecanoyl-[acyl-carrier protein] <=> trans-Dec-2-enoyl-[acp]. (3R)-3-Hydroxydecanoyl-[acyl-carrier protein] <=> trans-Dec-2-enoyl-[acp] + H2O (R04535, EC 2.3.1.85). Catalysed by fatty acid synthase, animal type: FASN.
Step 16: trans-Dec-2-enoyl-[acp] <=> Decanoyl-[acp]. Decanoyl-[acp] + NADP+ <=> trans-Dec-2-enoyl-[acp] + NADPH + H+ (R04962, EC 2.3.1.85). Catalysed by fatty acid synthase, animal type: FASN.
Step 17: Decanoyl-[acp] + Malonyl-[acyl-carrier protein] => 3-Oxododecanoyl-[acp]. Decanoyl-[acp] + Malonyl-[acyl-carrier protein] <=> 3-Oxododecanoyl-[acp] + CO2 + Acyl-carrier protein (R04963, EC 2.3.1.179, 2.3.1.85). Catalysed by fatty acid synthase, animal type: FASN; 3-oxoacyl-[acyl-carrier-protein] synthase II: OXSM.
Step 18: 3-Oxododecanoyl-[acp] <=> (3R)-3-Hydroxydodecanoyl-[acyl-carrier protein]. (3R)-3-Hydroxydodecanoyl-[acyl-carrier protein] + NADP+ <=> 3-Oxododecanoyl-[acp] + NADPH + H+ (R04964, EC 2.3.1.85). Catalysed by fatty acid synthase, animal type: FASN.
Step 19: (3R)-3-Hydroxydodecanoyl-[acyl-carrier protein] <=> trans-Dodec-2-enoyl-[acp]. (3R)-3-Hydroxydodecanoyl-[acyl-carrier protein] <=> trans-Dodec-2-enoyl-[acp] + H2O (R04965, EC 2.3.1.85). Catalysed by fatty acid synthase, animal type: FASN.
Step 20: trans-Dodec-2-enoyl-[acp] <=> Dodecanoyl-[acyl-carrier protein]. Dodecanoyl-[acyl-carrier protein] + NADP+ <=> trans-Dodec-2-enoyl-[acp] + NADPH + H+ (R04725, EC 2.3.1.85). Catalysed by fatty acid synthase, animal type: FASN.
Step 21: Dodecanoyl-[acyl-carrier protein] + Malonyl-[acyl-carrier protein] => 3-Oxotetradecanoyl-[acp]. Dodecanoyl-[acyl-carrier protein] + Malonyl-[acyl-carrier protein] <=> 3-Oxotetradecanoyl-[acp] + CO2 + Acyl-carrier protein (R04726, EC 2.3.1.179, 2.3.1.85). Catalysed by fatty acid synthase, animal type: FASN; 3-oxoacyl-[acyl-carrier-protein] synthase II: OXSM.
Step 22: 3-Oxotetradecanoyl-[acp] <=> (3R)-3-Hydroxytetradecanoyl-[acyl-carrier protein]. (3R)-3-Hydroxytetradecanoyl-[acyl-carrier protein] + NADP+ <=> 3-Oxotetradecanoyl-[acp] + NADPH + H+ (R04566, EC 2.3.1.85). Catalysed by fatty acid synthase, animal type: FASN.
Step 23: (3R)-3-Hydroxytetradecanoyl-[acyl-carrier protein] <=> trans-Tetradec-2-enoyl-[acp]. (3R)-3-Hydroxytetradecanoyl-[acyl-carrier protein] <=> trans-Tetradec-2-enoyl-[acp] + H2O (R04568, EC 2.3.1.85). Catalysed by fatty acid synthase, animal type: FASN.
Step 24: trans-Tetradec-2-enoyl-[acp] <=> Tetradecanoyl-[acp]. Tetradecanoyl-[acp] + NADP+ <=> trans-Tetradec-2-enoyl-[acp] + NADPH + H+ (R04967, EC 2.3.1.85). Catalysed by fatty acid synthase, animal type: FASN.
Step 25: Tetradecanoyl-[acp] + Malonyl-[acyl-carrier protein] => 3-Oxohexadecanoyl-[acp]. Tetradecanoyl-[acp] + Malonyl-[acyl-carrier protein] <=> 3-Oxohexadecanoyl-[acp] + CO2 + Acyl-carrier protein (R04968, EC 2.3.1.179, 2.3.1.85). Catalysed by fatty acid synthase, animal type: FASN; 3-oxoacyl-[acyl-carrier-protein] synthase II: OXSM.
Step 26: 3-Oxohexadecanoyl-[acp] <=> (3R)-3-Hydroxypalmitoyl-[acyl-carrier protein]. (3R)-3-Hydroxypalmitoyl-[acyl-carrier protein] + NADP+ <=> 3-Oxohexadecanoyl-[acp] + NADPH + H+ (R04543, EC 2.3.1.85). Catalysed by fatty acid synthase, animal type: FASN.
Step 27: (3R)-3-Hydroxypalmitoyl-[acyl-carrier protein] <=> trans-Hexadec-2-enoyl-[acp]. (3R)-3-Hydroxypalmitoyl-[acyl-carrier protein] <=> trans-Hexadec-2-enoyl-[acp] + H2O (R04544, EC 2.3.1.85). Catalysed by fatty acid synthase, animal type: FASN.
Step 28: trans-Hexadec-2-enoyl-[acp] <=> Hexadecanoyl-[acp]. Hexadecanoyl-[acp] + NADP+ <=> trans-Hexadec-2-enoyl-[acp] + NADPH + H+ (R04970, EC 2.3.1.85). Catalysed by fatty acid synthase, animal type: FASN.

Fatty acid biosynthesis, initiation (module M00082, partly present)
Step 1: Acetyl-CoA <=> Malonyl-CoA. ATP + Acetyl-CoA + HCO3- <=> ADP + Orthophosphate + Malonyl-CoA (R00742, EC 6.4.1.2). Catalysed by acetyl-CoA carboxylase / biotin carboxylase 2: ACACB (307062238).
Step 2: Malonyl-CoA => Malonyl-[acyl-carrier protein]. Malonyl-CoA + Acyl-carrier protein <=> CoA + Malonyl-[acyl-carrier protein] (R01626, EC 2.3.1.85). Catalysed by fatty acid synthase, animal type: FASN.
Step 3: From the substrate of step 1: Acetyl-CoA => Acetyl-[acyl-carrier protein]. Acetyl-CoA + Acyl-carrier protein <=> CoA + Acetyl-[acyl-carrier protein] (R01624, EC 2.3.1.85). Catalysed by fatty acid synthase, animal type: FASN.
Step 4: Acetyl-[acyl-carrier protein] + Malonyl-[acyl-carrier protein] => Acetoacetyl-[acp]. Reaction R04355 (FASN, OXSM), as in step 1 of module M00083.

Further reactions
* Hexadecanoic acid => Palmitoyl-CoA. ATP + Hexadecanoic acid + CoA <=> AMP + Palmitoyl-CoA + Diphosphate (R01280, EC 6.2.1.3). Catalysed by long-chain-fatty-acid---CoA ligase: ACSL6 (307051658), ACSL3 (307056932), ACSL5 (307059668), ACSL1 (307068751), ACSL4 (307069328).
* Acyl-[acyl-carrier protein] + Malonyl-[acyl-carrier protein] => 3-Oxoacyl-[acyl-carrier protein]. Acyl-[acyl-carrier protein] + Malonyl-[acyl-carrier protein] <=> 3-Oxoacyl-[acyl-carrier protein] + CO2 + Acyl-carrier protein (R02768, EC 2.3.1.179). Catalysed by 3-oxoacyl-[acyl-carrier-protein] synthase II: OXSM.
* trans-2,3-Dehydroacyl-[acyl-carrier protein] <=> Acyl-[acyl-carrier protein]. Acyl-[acyl-carrier protein] + NADP+ <=> trans-2,3-Dehydroacyl-[acyl-carrier protein] + NADPH + H+ (R01404, EC 1.3.1.10, 1.3.1.104). Catalysed by fatty acid synthase, animal type: FASN.
* Hexadecanoyl-[acp] + Malonyl-[acyl-carrier protein] => 3-Oxostearoyl-[acp]. Hexadecanoyl-[acp] + Malonyl-[acyl-carrier protein] <=> 3-Oxostearoyl-[acp] + Acyl-carrier protein + CO2 (R07762, EC 2.3.1.179). Catalysed by 3-oxoacyl-[acyl-carrier-protein] synthase II: OXSM.
* Tetradecanoyl-[acp] => Tetradecanoic acid. Tetradecanoyl-[acp] + H2O <=> Acyl-carrier protein + Tetradecanoic acid (R08159, EC 3.1.2.14). Catalysed by fatty acid synthase, animal type: FASN.
* Hexadecanoyl-[acp] => Hexadecanoic acid. Hexadecanoyl-[acp] + H2O <=> Acyl-carrier protein + Hexadecanoic acid (R01706, EC 2.3.1.85). Catalysed by fatty acid synthase, animal type: FASN.
* Malonyl-CoA + Acetyl-CoA => Long-chain fatty acid. Acetyl-CoA + n Malonyl-CoA + 2n NADPH + 2n H+ <=> Long-chain fatty acid + n CO2 + 2n NADP+ + (n+1) CoA + n H2O (R05188, EC 2.3.1.85). Catalysed by fatty acid synthase, animal type: FASN.
* Long-chain fatty acid => Long-chain acyl-CoA. ATP + Long-chain fatty acid + CoA <=> AMP + Diphosphate + Long-chain acyl-CoA (R00390, EC 6.2.1.3). Catalysed by long-chain-fatty-acid---CoA ligase: ACSL6, ACSL3, ACSL5, ACSL1, ACSL4.

Modules complete in this genome
* beta-Oxidation, acyl-CoA synthesis (M00086)
* Fatty acid biosynthesis, elongation (M00083)
